Clusters of the STRING functional association network
Organism: Arabidopsis thaliana
Each line gives the genes, then the name.

CP12-1, PRK, GAPA1, GAPC1, CP12-2 -> CP12 domain, and Disordered domain specific binding
F6N18.16, ACS, F27M3.11, F27M3.9, LDL3, AO1, F27M3.13, MAF5, ALDH3H1, ALDH3F1, PAO4, CuAO1, T4C9.130, MHK10.21, T4C12_30, ALDH2B7, LDL1, F13O11.3, AAE7, ALDH3I1, PDC2, K5J14.5, TAT7, PAO1, PAO3, F12E4.110, PDC3, PDC4, TYRDC, F23N14_50, PAO2, T4C9.120, T4C9.110, ALDH2B4, PAO5, ALDH7B4, T22F8.220 -> beta-Alanine metabolism, and Alcohol dehydrogenase activity, zinc-dependent
F6N18.16, ACS, F27M3.11, F27M3.9, AO1, F27M3.13, ALDH3H1, ALDH3F1, PAO4, CuAO1, T4C9.130, MHK10.21, T4C12_30, ALDH2B7, F13O11.3, AAE7, ALDH3I1, PDC2, K5J14.5, TAT7, PAO1, PAO3, F12E4.110, PDC3, PDC4, TYRDC, F23N14_50, PAO2, ALDH2B4, PAO5, ALDH7B4 -> beta-Alanine metabolism, and Alcohol dehydrogenase activity, zinc-dependent
F27M3.11, F27M3.9, AO1, F27M3.13, ALDH3F1, PAO4, CuAO1, T4C9.130, MHK10.21, ALDH2B7, ALDH3I1, TAT7, PAO1, PAO3, TYRDC, F23N14_50, PAO2, PAO5, ALDH7B4 -> Copper amine oxidase, N3 domain, and Spermine catabolic process
F27M3.9, ALDH3F1, PAO4, MHK10.21, ALDH2B7, ALDH3I1, PAO1, PAO3, PAO2, PAO5, ALDH7B4 -> Spermine catabolic process, and glyceraldehyde-3-phosphate dehydrogenase (NAD+) (non-phosphorylating) activity
ALDH3F1, ALDH3I1, PAO3, PAO2, ALDH7B4 -> Spermidine catabolic process, and Aldehyde dehydrogenase NAD(P)-dependent
AO1, F27M3.13, CuAO1, TAT7, TYRDC -> Copper amine oxidase, N2 domain, and Aromatic-L-amino-acid decarboxylase
F6N18.16, ACS, ALDH3H1, T4C12_30, F13O11.3, AAE7, PDC2, F12E4.110, PDC3, PDC4, ALDH2B4 -> Mixed, incl. Pyruvate decarboxylase activity, and Acetate metabolic process
F6N18.16, T4C12_30, F13O11.3, PDC2, PDC3, PDC4 -> Pyruvate decarboxylase activity, and Alcohol dehydrogenase activity, zinc-dependent
ACS, ALDH3H1, AAE7, F12E4.110, ALDH2B4 -> Acetate metabolic process, and Limonene and pinene degradation
LDL3, MAF5, LDL1, T4C9.120, T4C9.110 -> SWIRM domain, and Copper amine oxidase
MPE11.30, DCD, DES1, CS26, SAHH1, SBP1, MS1, CYP20-3, ASP1, OASA1, OASB, CBL, CGS1, MS3, STR2, SAT3, CpNIFS3, SAT5, SAT1, OASC, F14J16.13, HMT3, SAT2, SBP2, CGS2, T5M16.26, OASA2, SAHH2, SBP3, MMT1, METK4, LCD, HMT-2, HMT-1, MGL, MS2, CYSD2 -> Cysteine metabolic process, and S-methyltransferase activity
CS26, SAHH1, SBP1, MS1, CYP20-3, OASA1, OASB, CBL, CGS1, MS3, SAT3, SAT5, SAT1, OASC, F14J16.13, HMT3, SAT2, SBP2, CGS2, T5M16.26, OASA2, SAHH2, SBP3, MMT1, METK4, HMT-2, HMT-1, MGL, MS2 -> Sulfur amino acid biosynthetic process, and Selenium
SAHH1, SBP1, MS1, CBL, CGS1, MS3, F14J16.13, HMT3, SBP2, CGS2, T5M16.26, OASA2, SAHH2, SBP3, METK4, HMT-2, HMT-1, MGL, MS2 -> Methionine biosynthesis, and Selenium
SAHH1, MS1, CBL, CGS1, MS3, F14J16.13, HMT3, CGS2, SAHH2, HMT-2, HMT-1, MGL, MS2 -> Methionine biosynthesis, and Adenosylhomocysteinase-like
SAHH1, MS1, CBL, CGS1, HMT3, SAHH2, HMT-2, MS2 -> S-methyltransferase activity, and Adenosylhomocysteinase-like
CYP20-3, OASA1, OASB, SAT3, SAT1, OASC, SAT2 -> Cysteine biosynthetic process from serine
MPE11.30, DCD, DES1, CpNIFS3, LCD -> Cysteine catabolic process, and L-cystine L-cysteine-lyase (deaminating)
K9I9.10, F4JC04_ARATH, APS3, APK2, STR1, APR1, APR3, APR2, K11J9.10, APK1, APS2-2, APK4, HINT4, SAL4, GLY3, APS1-2, SIR, F12E4.190, C17L7.10, T16K5.230, APS4, SOX, APK3 -> Sulfate assimilation, and Glycosyl hydrolases family 43
APS3, APK2, STR1, APR1, APR3, APR2, APK1, APS2-2, APK4, HINT4, SAL4, GLY3, APS1-2, SIR, C17L7.10, APS4, SOX, APK3 -> Sulfate assimilation, and Sulfurtransferase TST/MPST-like
APS3, APK2, APR1, APR3, APK1, APS2-2, APK4, HINT4, APS1-2, APS4, APK3 -> Adenylylsulfate kinase activity, and Sulfate reduction
APS3, APK2, APR1, APR3, APK1, APS4 -> Adenylylsulfate kinase activity, and Sulfate reduction
STR1, APR2, GLY3, SIR, SOX -> Mixed, incl. Sulfurtransferase TST/MPST-like, and Nitrite/sulphite reductase 4Fe-4S domain
TRM33, HGPT, T6A23.12, RSH1, TK1B, UMK3, NDPK3, NDPK2, AMPD, APY6, RNR2B, APT1, NDK1, IMPDH, RNR2A, GK-1, THY-1, THY-2, ZEU1, Q1PEH3_ARATH, APT2, T22F8.260, Q6ID68_ARATH, UMK2, APY5, F3N23.8, APY4, F28J7.15, F18A5.110, NDK4, F28J12.100, UMK1, GK3, PURA, F24D7.15, AMK2, AAK6, ADK2, APT5, TSO2, Q9LU95_ARATH, ADK2-2, GK-2, TK1A, F3O9.15, ADK1-2, F2G1.18, RNR1-2, APY2, APY1, DUT, APT4, APT3, RSH3, APY3, ADK -> Purine metabolism, and Deoxyribonucleoside monophosphate metabolic process
HGPT, T6A23.12, RSH1, UMK3, NDPK3, NDPK2, AMPD, APY6, APT1, NDK1, IMPDH, RNR2A, GK-1, APT2, Q6ID68_ARATH, UMK2, APY5, F3N23.8, APY4, F28J7.15, F18A5.110, NDK4, F28J12.100, UMK1, GK3, PURA, F24D7.15, AMK2, AAK6, ADK2, APT5, TSO2, Q9LU95_ARATH, ADK2-2, GK-2, F3O9.15, ADK1-2, RNR1-2, APY2, APY1, APT4, APT3, RSH3, APY3, ADK -> Purine metabolism
RSH1, UMK3, NDPK3, NDPK2, APY6, NDK1, RNR2A, Q6ID68_ARATH, UMK2, APY5, APY4, F18A5.110, NDK4, UMK1, AAK6, ADK2, TSO2, Q9LU95_ARATH, RNR1-2, APY2, APY1, RSH3, APY3 -> Mixed, incl. GTP phosphohydrolase activity, and Nucleotide metabolism
UMK3, NDPK3, APY6, NDK1, RNR2A, UMK2, APY5, APY4, UMK1, TSO2, RNR1-2, APY2, APY1, APY3 -> GTP phosphohydrolase activity, and UMP-CMP kinase
UMK3, NDPK3, RNR2A, TSO2, RNR1-2 -> Ribonucleoside-diphosphate reductase activity, and UMP-CMP kinase
APY6, APY5, APY2, APY1, APY3 -> GTP phosphohydrolase activity
RSH1, NDPK2, F18A5.110, Q9LU95_ARATH, RSH3 -> RelA/SpoT, and Nucleotide metabolism
HGPT, T6A23.12, AMPD, APT1, IMPDH, GK-1, APT2, F3N23.8, F28J7.15, F28J12.100, GK3, PURA, F24D7.15, AMK2, APT5, ADK2-2, GK-2, F3O9.15, ADK1-2, APT4, APT3, ADK -> Purine nucleoside monophosphate metabolic process, and Adenylate kinase activity
T6A23.12, APT1, GK-1, APT2, F28J7.15, GK3, AMK2, APT5, ADK2-2, GK-2, ADK1-2, APT4, APT3, ADK -> AMP salvage, and Guanylate kinase
T6A23.12, APT2, GK3, APT5, GK-2, APT3 -> Adenine salvage, and Guanylate kinase, conserved site
HGPT, AMPD, F3N23.8, F28J12.100, PURA, F3O9.15 -> IMP salvage, and De novo AMP biosynthetic process
TRM33, TK1B, RNR2B, THY-1, THY-2, ZEU1, Q1PEH3_ARATH, T22F8.260, TK1A, F2G1.18, DUT -> Deoxyribonucleoside monophosphate metabolic process, and Deoxyribonucleoside triphosphate biosynthetic process
TK1B, THY-1, THY-2, Q1PEH3_ARATH, F2G1.18, DUT -> Pyrimidine deoxyribonucleoside monophosphate metabolic process, and Thymidine kinase
AT1G05785, MNF13.5, T21L14.9, F4IWK4_ARATH, F4IX29_ARATH, PYR4, CDA2, UKL4, PYRD, PYRB, PYRE-F, CARB, PYD3, URH2, MAPDA, T5J17.70, TTM2, TTM1, MYN21.1, PYD2, UKL2, UKL5, PYD1, CARA, UPP, TADA, CDA5, CDA3, T4D8.4, URH1, CDA6, CDA7, CDA8, F9L1.8 -> Pyrimidine metabolism, and Sucrase/ferredoxin-like
F4IX29_ARATH, CDA2, UKL4, MAPDA, T5J17.70, TTM2, TTM1, UKL2, UKL5, UPP, TADA, CDA5, CDA3, T4D8.4, URH1, CDA6, CDA7, CDA8 -> Pyrimidine nucleoside catabolic process, and Phosphoribulokinase / Uridine kinase family
CDA2, UKL4, MAPDA, T5J17.70, TTM2, TADA, CDA5, CDA3, T4D8.4, CDA6, CDA7 -> Deoxycytidine deaminase activity, and Phosphoribulokinase / Uridine kinase family
MAPDA, TADA, CDA5, T4D8.4, CDA7 -> Deoxycytidine deaminase activity, and Adenosine deaminase
